Organism: Gilliamella intestini. Proteins placed by automatic annotation (unreviewed entries).

Sub-pathway: 2-oxobutanoate from L-threonine
Step 1 of 1: threonine ammonia-lyase (EC 4.3.1.19). Genes: ilvA (GA0061080_100264, A0A1C3Z049)
  L-threonine = 2-oxobutanoate + NH4(+) [RHEA:22108]

Sub-pathway: L-isoleucine from 2-oxobutanoate
Step 1 of 4: acetolactate synthase (EC 2.2.1.6). Genes: GA0061080_100260 (A0A1C3YZW3), GA0061080_101814 (A0A1C4B9H1), GA0061080_101815 (A0A1C4BA11)
  2 pyruvate + H(+) = (2S)-2-acetolactate + CO2 [RHEA:25249]
Step 2 of 4: ketol-acid reductoisomerase (NADP(+)) (EC 1.1.1.86); ketol-acid reductoisomerase [NAD(P)(+)] (EC 1.1.1.383). Genes: ilvC (GA0061080_10085, A0A1C4A1W7)
  (2R)-2,3-dihydroxy-3-methylbutanoate + NADP(+) = (2S)-2-acetolactate + NADPH + H(+) [RHEA:22068]
  (2R,3R)-2,3-dihydroxy-3-methylpentanoate + NADP(+) = (S)-2-ethyl-2-hydroxy-3-oxobutanoate + NADPH + H(+) [RHEA:13493]
Step 3 of 4: dihydroxy-acid dehydratase (EC 4.2.1.9). Genes: ilvD (GA0061080_100263, A0A1C3Z057)
  (2R,3R)-2,3-dihydroxy-3-methylpentanoate = (S)-3-methyl-2-oxopentanoate + H2O [RHEA:27694]
  (2R)-2,3-dihydroxy-3-methylbutanoate = 3-methyl-2-oxobutanoate + H2O [RHEA:24809]
Step 4 of 4: branched-chain-amino-acid transaminase (EC 2.6.1.42). Genes: ilvE (GA0061080_100262, A0A1C3Z064)
  L-isoleucine + 2-oxoglutarate = (S)-3-methyl-2-oxopentanoate + L-glutamate [RHEA:24801]
  L-leucine + 2-oxoglutarate = 4-methyl-2-oxopentanoate + L-glutamate [RHEA:18321]
  L-valine + 2-oxoglutarate = 3-methyl-2-oxobutanoate + L-glutamate [RHEA:24813]

Pathway: L-isoleucine biosynthesis (amino-acid biosynthesis) in Gilliamella intestini.
